MapMan bin: Cellular respiration > oxidative phosphorylation > ATP synthase complex > membrane MF0 subcomplex > subunit g
Species: Eucalyptus grandis
Database: MapMan bin assignment (PLAZA 5.0)
Identifier: 2.4.6.1.5
Parent bin: Cellular respiration > oxidative phosphorylation > ATP synthase complex > membrane MF0 subcomplex

Genes assigned to this bin (3):
- LOC104440389 (uncharacterized LOC104440389)
- LOC104449950 (uncharacterized LOC104449950)
- LOC104436511 (uncharacterized LOC104436511)
